# Purine metabolism - Mycoplasmopsis columbina
KEGG pathway mcom00230
Organism: Mycoplasmopsis columbina (Prokaryotes > Bacteria > Mycoplasmatota > Mycoplasmopsis)
Projected from a reference pathway through KEGG orthologs, so not all of it need apply to this organism.
Only part of this genome's gene assignments is listed here.
Class: Metabolism > Nucleotide metabolism

## Reactions
- Inosine <=> Hypoxanthine. Inosine + Orthophosphate <=> Hypoxanthine + alpha-D-Ribose 1-phosphate (R01863, EC 2.4.2.1). Catalysed by purine-nucleoside phosphorylase: deoD (NCTC10178_00350), deoD3 (NCTC10178_00579).
- AMP <=> ADP. ATP + AMP <=> 2 ADP (R00127, EC 2.7.4.3). Catalysed by adenylate kinase: adk (NCTC10178_00186).
- GMP <=> GDP. ATP + GMP <=> ADP + GDP (R00332, EC 2.7.4.8). Catalysed by guanylate kinase: gmk (NCTC10178_00584).
- Guanosine <=> Guanine. Guanosine + Orthophosphate <=> Guanine + alpha-D-Ribose 1-phosphate (R02147, EC 2.4.2.1). Catalysed by purine-nucleoside phosphorylase: deoD, deoD3.
- D-Ribose 5-phosphate => 5-Phospho-alpha-D-ribose 1-diphosphate. ATP + D-Ribose 5-phosphate <=> AMP + 5-Phospho-alpha-D-ribose 1-diphosphate (R01049, EC 2.7.6.1). Catalysed by ribose-phosphate pyrophosphokinase: prsA (NCTC10178_00029).
- 1-(5'-Phosphoribosyl)-5-amino-4-imidazolecarboxamide <=> 5-Amino-4-imidazolecarboxyamide. 1-(5'-Phosphoribosyl)-5-amino-4-imidazolecarboxamide + Diphosphate <=> 5-Amino-4-imidazolecarboxyamide + 5-Phospho-alpha-D-ribose 1-diphosphate (R04378, EC 2.4.2.7). Catalysed by adenine phosphoribosyltransferase: apt (NCTC10178_00052).
- Hypoxanthine => IMP. IMP + Diphosphate <=> Hypoxanthine + 5-Phospho-alpha-D-ribose 1-diphosphate (R01132, EC 2.4.2.8). Catalysed by hypoxanthine phosphoribosyltransferase: hpt (NCTC10178_00269).
- Adenine <=> Deoxyadenosine. Deoxyadenosine + Orthophosphate <=> Adenine + 2-Deoxy-D-ribose 1-phosphate (R02557, EC 2.4.2.1). Catalysed by purine-nucleoside phosphorylase: deoD, deoD3.
- dAMP <=> dADP. ATP + dAMP <=> ADP + dADP (R01547, EC 2.7.4.3). Catalysed by adenylate kinase: adk.
- Deoxyinosine <=> Hypoxanthine. Deoxyinosine + Orthophosphate <=> Hypoxanthine + 2-Deoxy-D-ribose 1-phosphate (R02748, EC 2.4.2.1). Catalysed by purine-nucleoside phosphorylase: deoD, deoD3.
- AMP <=> Adenine. AMP + Diphosphate <=> Adenine + 5-Phospho-alpha-D-ribose 1-diphosphate (R00190, EC 2.4.2.7). Catalysed by adenine phosphoribosyltransferase: apt.
- Adenosine <=> Adenine. Adenosine + Orthophosphate <=> Adenine + alpha-D-Ribose 1-phosphate (R01561, EC 2.4.2.1). Catalysed by purine-nucleoside phosphorylase: deoD, deoD3.
- Xanthine => Xanthosine 5'-phosphate. Xanthosine 5'-phosphate + Diphosphate <=> Xanthine + 5-Phospho-alpha-D-ribose 1-diphosphate (R02142, EC 2.4.2.8). Catalysed by hypoxanthine phosphoribosyltransferase: hpt.
- Xanthosine <=> Xanthine. Xanthosine + Orthophosphate <=> Xanthine + alpha-D-Ribose 1-phosphate (R02297, EC 2.4.2.1). Catalysed by purine-nucleoside phosphorylase: deoD, deoD3.
- Carbamoyl phosphate => HCO3- + Ammonia. ATP + Ammonia + HCO3- <=> ADP + Carbamoyl phosphate + H2O (R00150, EC 2.7.2.2). Catalysed by carbamate kinase: arcC (NCTC10178_00267).
- Guanine => GMP. GMP + Diphosphate <=> Guanine + 5-Phospho-alpha-D-ribose 1-diphosphate (R01229, EC 2.4.2.8). Catalysed by hypoxanthine phosphoribosyltransferase: hpt.
- dGMP <=> dGDP. ATP + dGMP <=> ADP + dGDP (R02090, EC 2.7.4.8). Catalysed by guanylate kinase: gmk.
- dZMP => dZDP. dZMP + ATP <=> dZDP + ADP (R12852, EC 2.7.4.8). Catalysed by guanylate kinase: gmk.
- Deoxyguanosine <=> Guanine. Deoxyguanosine + Orthophosphate <=> Guanine + 2-Deoxy-D-ribose 1-phosphate (R01969, EC 2.4.2.1). Catalysed by purine-nucleoside phosphorylase: deoD, deoD3.
- alpha-D-Ribose 1-phosphate <=> D-Ribose 5-phosphate (R01057, EC 5.4.2.7). Catalysed by phosphopentomutase: deoB (NCTC10178_00124).
- 2',3'-Cyclic AMP => 3'-AMP. 2',3'-Cyclic AMP + H2O <=> 3'-AMP (R03537, EC 3.1.4.16). Catalysed by 2',3'-cyclic-nucleotide 2'-phosphodiesterase: ymdB (NCTC10178_00463).
- 2',3'-Cyclic GMP => Guanosine 3'-phosphate. 2',3'-Cyclic GMP + H2O <=> Guanosine 3'-phosphate (R05135, EC 3.1.4.16). Catalysed by 2',3'-cyclic-nucleotide 2'-phosphodiesterase: ymdB.

## Modules complete in this genome
- PRPP biosynthesis, ribose-5P => PRPP (M00005)
